Phosphatidylglycerol biosynthesis in Chromobacterium paludis

Class: Phospholipid metabolism. Proteins placed by automatic annotation (unreviewed entries).

Sub-pathway: phosphatidylglycerol from CDP-diacylglycerol
Step 2 of 2: phosphatidylglycerophosphatase (EC 3.1.3.27). Genes: FYK34_07220 (A0A5C1DFE2)
  a 1,2-diacyl-sn-glycero-3-phospho-(1'-sn-glycero-3'-phosphate) + H2O = a 1,2-diacyl-sn-glycero-3-phospho-(1'-sn-glycerol) + phosphate [RHEA:33751]
